# Mucin type O-glycan biosynthesis - Procambarus clarkii (red swamp crayfish)
KEGG pathway pcla00512
Organism: Procambarus clarkii (red swamp crayfish) (Eukaryotes > Animals > other Arthropods > Crustaceans)
The steps and any description are KEGG's general ones. This genome's genes are matched to them by orthology.
Class: Metabolism > Glycan biosynthesis and metabolism

## Reactions
* Tn antigen => Thomsen-Friedenreich antigen. UDP-D-galactose + Tn antigen <=> UDP + Thomsen-Friedenreich antigen (R05908, EC 2.4.1.122). Catalysed by glycoprotein-N-acetylgalactosamine 3-beta-galactosyltransferase: 123760829, 123766844, 138366941.
